Protein homeostasis > ubiquitin-proteasome system > N-degron pathways > Pro/N-degron pathway > GID ubiquitination complex > component GID9
Triticum aestivum, MapMan bin assignment (PLAZA 5.0)

Identifier: 19.2.1.3.1.9
Parent bin: Protein homeostasis > ubiquitin-proteasome system > N-degron pathways > Pro/N-degron pathway > GID ubiquitination complex

Genes assigned to this bin (3):
- LOC123114070 (protein MAEA homolog)
- LOC123038875 (protein MAEA homolog)
- LOC123180604 (protein MAEA homolog)
